Organism: Labedella populi. Proteins placed by automatic annotation (unreviewed entries).

Member: phosphoenolpyruvate carboxykinase (GTP) (EC 4.1.1.32). Genes: pckG (ELQ92_04445, A0A3S5CPC9)
  oxaloacetate + GTP = phosphoenolpyruvate + GDP + CO2 [RHEA:10388]
Member: fructose-bisphosphatase (EC 3.1.3.11). Genes: glpX (ELQ92_08000, A0A3S4C8T9)
  beta-D-fructose 1,6-bisphosphate + H2O = beta-D-fructose 6-phosphate + phosphate [RHEA:11064]
Member: triose-phosphate isomerase (EC 5.3.1.1). Genes: tpiA (ELQ92_10150, A0A3S3ZP27)
  D-glyceraldehyde 3-phosphate = dihydroxyacetone phosphate [RHEA:18585]
Member: pyruvate carboxylase (EC 6.4.1.1). Genes: ELQ92_11025 (A0A3S3ZRU1)
  hydrogencarbonate + pyruvate + ATP = oxaloacetate + ADP + phosphate + H(+) [RHEA:20844]

Pathway: gluconeogenesis (carbohydrate biosynthesis) in Labedella populi.
